# Secondary metabolism

Organism: Cucumis sativus L.
Source: MapMan bin assignment (PLAZA 5.0)

Secondary metabolism > terpenoids (90):
CsaV3_1G004570, CsaV3_7G023860, CsaV3_3G003680, CsaV3_2G009720, CsaV3_3G009960, CsaV3_7G016190, CsaV3_3G006740, CsaV3_1G044500, CsaV3_6G007580, CsaV3_3G002840, CsaV3_1G011410, CsaV3_5G025100, CsaV3_6G036230, CsaV3_3G007050, CsaV3_2G017960, CsaV3_5G002520, CsaV3_7G001340, CsaV3_4G007560, CsaV3_2G010250, CsaV3_2G035570, CsaV3_3G006930, CsaV3_6G009990, CsaV3_7G031010, CsaV3_2G017910, CsaV3_3G048780,
CsaV3_2G031800, CsaV3_2G004750, CsaV3_6G005620, CsaV3_3G048570, CsaV3_2G004700, CsaV3_4G022080, CsaV3_1G015480, CsaV3_7G033600, CsaV3_4G002690, CsaV3_2G016630, CsaV3_3G020700, CsaV3_2G017600, CsaV3_3G003490, CsaV3_1G012820, CsaV3_6G002810, CsaV3_5G020340, CsaV3_1G045650, CsaV3_2G017930, CsaV3_1G011420, CsaV3_3G038300, CsaV3_2G005140, CsaV3_7G016180, CsaV3_3G017450, CsaV3_5G035560, CsaV3_6G035980,
CsaV3_3G005760, CsaV3_4G006100, CsaV3_2G004730, CsaV3_2G004760, CsaV3_3G003690, CsaV3_7G007520, CsaV3_7G002170, CsaV3_3G003650, CsaV3_5G025410, CsaV3_7G002460, CsaV3_6G042470, CsaV3_2G017870, CsaV3_7G010240, CsaV3_3G003670, CsaV3_1G031250, CsaV3_2G014440, CsaV3_2G017970, CsaV3_2G004690, CsaV3_4G007300, CsaV3_5G025390, CsaV3_1G011400, CsaV3_4G023380, CsaV3_1G041900, CsaV3_5G025380, CsaV3_2G017980,
CsaV3_4G002340, CsaV3_2G015210, CsaV3_4G007180, CsaV3_3G005780, CsaV3_2G017880, CsaV3_4G035350, CsaV3_3G003700, CsaV3_2G025870, CsaV3_7G033590, CsaV3_1G001500, CsaV3_6G040180, CsaV3_4G003370, CsaV3_3G005740, CsaV3_2G001370, CsaV3_2G004770

Secondary metabolism > phenolics (59):
CsaV3_1G002840, CsaV3_1G012000, CsaV3_1G012020, CsaV3_1G012030, CsaV3_1G012070, CsaV3_1G026620, CsaV3_1G029900, CsaV3_1G031290, CsaV3_1G031500, CsaV3_1G040750, CsaV3_2G007940, CsaV3_2G008070, CsaV3_2G009430, CsaV3_2G011380, CsaV3_2G036090, CsaV3_3G000790, CsaV3_3G011240, CsaV3_3G018340, CsaV3_3G027830, CsaV3_3G028760, CsaV3_3G030550, CsaV3_3G032630, CsaV3_3G038520, CsaV3_3G039070, CsaV3_4G002290,
CsaV3_4G002300, CsaV3_4G002310, CsaV3_4G002320, CsaV3_4G002330, CsaV3_4G008570, CsaV3_4G010550, CsaV3_4G023370, CsaV3_4G023410, CsaV3_4G031950, CsaV3_5G010920, CsaV3_5G023610, CsaV3_5G026140, CsaV3_5G031400, CsaV3_6G003560, CsaV3_6G009030, CsaV3_6G013150, CsaV3_6G014060, CsaV3_6G036550, CsaV3_6G039660, CsaV3_6G039670, CsaV3_6G039680, CsaV3_6G039690, CsaV3_6G039700, CsaV3_6G039710, CsaV3_6G039720,
CsaV3_6G050670, CsaV3_7G005560, CsaV3_7G008380, CsaV3_7G008400, CsaV3_7G008420, CsaV3_7G008440, CsaV3_7G031600, CsaV3_7G031610, CsaV3_7G031620

Secondary metabolism > betaines (2):
- CsaV3_1G001830
- CsaV3_1G043980

Identifier: 9
Child terms with annotated genes: Secondary metabolism > terpenoids (90); Secondary metabolism > phenolics (59); Secondary metabolism > betaines (2)
